Tp6g27570 targets
Thellungiella parvula, PlantRegMap

Method: promoter motif matches that lie in conserved elements or pass the FunTFBS conservation filter

Targets with a functional binding site (FunTFBS) (20):
Tp1g08370, Tp1g14260, Tp1g19890, Tp1g35740, Tp2g00690, Tp2g08400, Tp2g21690, Tp2g22640, Tp3g30180, Tp4g09150, Tp4g21240, Tp5g07810, Tp6g01020, Tp6g17640, Tp6g22290, Tp6g27490, Tp6g36270, Tp6g36280, Tp7g25040, Tp7g32850

Targets with a motif in a conserved element (120):
Tp1g00540, Tp1g02920, Tp1g05310, Tp1g07360, Tp1g10670, Tp1g15340, Tp1g17250, Tp1g22350, Tp1g25180, Tp1g26180, Tp1g29250, Tp1g34540, Tp1g38320, Tp1g41930, Tp2g00420, Tp2g01230, Tp2g02330, Tp2g06560, Tp2g11420, Tp2g12220, Tp2g12260, Tp2g18370, Tp2g20600, Tp2g21370, Tp2g22670,
Tp2g24380, Tp2g29270, Tp2g30560, Tp2g30570, Tp3g00800, Tp3g01570, Tp3g02190, Tp3g08840, Tp3g09720, Tp3g11200, Tp3g14510, Tp3g16150, Tp3g16160, Tp3g16730, Tp3g17090, Tp3g18400, Tp3g23210, Tp3g27920, Tp3g32360, Tp4g00320, Tp4g01300, Tp4g01350, Tp4g02380, Tp4g02390, Tp4g06450,
Tp4g10820, Tp4g10920, Tp4g11060, Tp4g13040, Tp4g14170, Tp4g15060, Tp4g15870, Tp4g16920, Tp4g17320, Tp4g20430, Tp4g20960, Tp4g23210, Tp4g23470, Tp4g24120, Tp4g25760, Tp4g27310, Tp4g27320, Tp4g29930, Tp5g01400, Tp5g06540, Tp5g07470, Tp5g07610, Tp5g09080, Tp5g09220, Tp5g09400,
Tp5g10640, Tp5g11130, Tp5g13650, Tp5g19590, Tp5g23070, Tp5g23920, Tp5g26690, Tp5g28320, Tp5g31230, Tp5g33650, Tp5g34510, Tp6g00360, Tp6g03440, Tp6g05480, Tp6g07390, Tp6g13070, Tp6g15590, Tp6g15700, Tp6g23170, Tp6g24340, Tp6g25290, Tp6g26010, Tp6g27130, Tp6g27590, Tp6g28570,
Tp6g29610, Tp6g30600, Tp6g35700, Tp6g39330, Tp6g39470, Tp7g05640, Tp7g07560, Tp7g11550, Tp7g17250, Tp7g23830, Tp7g25030, Tp7g28150, Tp7g30770, Tp7g31780, Tp7g31910, Tp7g32010, Tp7g32880, Tp7g33010, Tp7g33610, Tp7g37270
